A KEGG organism pathway
Organism: Mesoplasma syrphidae (Prokaryotes > Bacteria > Mycoplasmatota > Mesoplasma)
The steps and any description are KEGG's general ones. This genome's genes are matched to them by orthology.
Only part of this genome's gene assignments is listed here.

## Reactions
D-Fructose 6-phosphate <=> D-Mannose 6-phosphate. D-Mannose 6-phosphate <=> D-Fructose 6-phosphate (R00772, EC 5.3.1.8). Catalysed by mannose-6-phosphate isomerase: CXP39_01200.
D-Fructose => D-Fructose 6-phosphate. ATP + D-Fructose <=> ADP + D-Fructose 6-phosphate (R00760, EC 2.7.1.4). Catalysed by fructokinase: CXP39_02820.
D-Fructose 6-phosphate => D-Fructose 1,6-bisphosphate. ATP + D-Fructose 6-phosphate <=> ADP + D-Fructose 1,6-bisphosphate (R00756, EC 2.7.1.11). Catalysed by 6-phosphofructokinase 1: pfkA (CXP39_03000).
D-Fructose 1,6-bisphosphate <=> D-Glyceraldehyde 3-phosphate. D-Fructose 1,6-bisphosphate <=> Glycerone phosphate + D-Glyceraldehyde 3-phosphate (R01068, EC 4.1.2.13). Catalysed by fructose-bisphosphate aldolase, class II: fba (CXP39_00435).
D-Glyceraldehyde 3-phosphate <=> Glycerone phosphate (R01015, EC 5.3.1.1). Catalysed by triosephosphate isomerase (TIM): CXP39_03125.
D-Fructose 1-phosphate <=> Glycerone phosphate + D-Glyceraldehyde (R02568, EC 4.1.2.13). Catalysed by fructose-bisphosphate aldolase, class II: fba.
D-Fructose 1-phosphate => D-Fructose 1,6-bisphosphate. ATP + D-Fructose 1-phosphate <=> ADP + D-Fructose 1,6-bisphosphate (R13203, EC 2.7.1.56). Catalysed by 1-phosphofructokinase: pfkB (CXP39_02955).
D-Fructose => D-Fructose 1-phosphate. Protein N(pi)-phospho-L-histidine + D-Fructose <=> Protein histidine + D-Fructose 1-phosphate (R03232, EC 2.7.1.202). Catalysed by fructose PTS system EIIBC or EIIC component: CXP39_02885, CXP39_02950.
D-Allose 6-phosphate <=> D-Allulose 6-phosphate (R09030, EC 5.3.1.6). Catalysed by ribose 5-phosphate isomerase B: CXP39_03700.

This pathway is Fructose and mannose metabolism - Mesoplasma syrphidae.
KEGG pathway msyr00051
Class: Metabolism > Carbohydrate metabolism
